Histidine metabolism - Anas acuta (northern pintail)
KEGG pathway aacu00340
Organism: Anas acuta (northern pintail) (Eukaryotes > Animals > Birds > Anseriformes)
The steps and any description are KEGG's general ones. This genome's genes are matched to them by orthology.
Only part of this genome's gene assignments is listed here.
Class: Metabolism > Amino acid metabolism

## Histidine degradation, histidine => N-formiminoglutamate => glutamate (module M00045, partly present)
1. L-Histidine => Urocanate. L-Histidine <=> Urocanate + Ammonia (R01168, EC 4.3.1.3). Catalysed by histidine ammonia-lyase: HAL (137849155).
2. Urocanate => 4-Imidazolone-5-propanoate. 4-Imidazolone-5-propanoate <=> Urocanate + H2O (R02914, EC 4.2.1.49). Catalysed by urocanate hydratase: UROC1 (137862270).
3. 4-Imidazolone-5-propanoate => N-Formimino-L-glutamate. 4-Imidazolone-5-propanoate + H2O <=> N-Formimino-L-glutamate (R02288, EC 3.5.2.7). Catalysed by imidazolonepropionase: AMDHD1 (137849164).
4. N-Formimino-L-glutamate => N-Formyl-L-glutamate. Reaction R02286.
5. N-Formyl-L-glutamate => L-Glutamate. Reaction R00525.

## Further reactions
* N(pi)-Methyl-L-histidine => beta-Alanyl-N(pi)-methyl-L-histidine. ATP + N(pi)-Methyl-L-histidine + beta-Alanine <=> ADP + Orthophosphate + beta-Alanyl-N(pi)-methyl-L-histidine (R03286, EC 6.3.2.11). Catalysed by carnosine synthase: CARNS1 (137857282).
* beta-Alanyl-N(pi)-methyl-L-histidine => N(pi)-Methyl-L-histidine. beta-Alanyl-N(pi)-methyl-L-histidine + H2O <=> beta-Alanine + N(pi)-Methyl-L-histidine (R03288, EC 3.4.13.20). Catalysed by beta-Ala-His dipeptidase: CNDP1 (137850869).
* Imidazole-4-acetaldehyde => Imidazole-4-acetate. Imidazole-4-acetaldehyde + NAD+ + H2O <=> Imidazole-4-acetate + NADH + H+ (R04065, EC 1.2.1.3). Catalysed by aldehyde dehydrogenase family 9 member A1: ALDH9A1 (137859997); aldehyde dehydrogenase family 7 member A1: ALDH7A1 (137848007).
* N-Formyl-L-aspartate => L-Aspartate. N-Formyl-L-aspartate + H2O <=> Formate + L-Aspartate (R00526, EC 3.5.1.15). Catalysed by aspartoacylase: ASPA (137842070).
* L-Histidine => Carnosine. ATP + L-Histidine + beta-Alanine <=> ADP + Orthophosphate + Carnosine (R01164, EC 6.3.2.11). Catalysed by carnosine synthase: CARNS1.
* Carnosine => L-Histidine. Carnosine + H2O <=> beta-Alanine + L-Histidine (R01166, EC 3.4.13.18, 3.4.13.20). Catalysed by beta-Ala-His dipeptidase: CNDP1; cytosolic nonspecific dipeptidase: CNDP2 (137850870).
* L-Histidine => Histamine. L-Histidine <=> Histamine + CO2 (R01167, EC 4.1.1.22). Catalysed by histidine decarboxylase: HDC (137863084).
* Histamine => Imidazole-4-acetaldehyde. Histamine + Oxygen + H2O <=> Imidazole-4-acetaldehyde + Ammonia + Hydrogen peroxide (R02150, EC 1.4.3.22). Catalysed by diamine oxidase: AOC1 (137851937).
* N-Methylhistamine => Methylimidazole acetaldehyde. N-Methylhistamine + H2O + Oxygen <=> Methylimidazole acetaldehyde + Ammonia + Hydrogen peroxide (R04674, EC 1.4.3.22). Catalysed by diamine oxidase: AOC1.
* Carnosine => beta-Alanyl-N(pi)-methyl-L-histidine. S-Adenosyl-L-methionine + Carnosine <=> S-Adenosyl-L-homocysteine + beta-Alanyl-N(pi)-methyl-L-histidine (R02144, EC 2.1.1.22). Catalysed by carnosine N-methyltransferase: CARNMT1 (137848375).
